AMP biosynthesis via de novo pathway in Knoellia subterranea KCTC 19937

Class: Purine metabolism. Proteins placed by automatic annotation (unreviewed entries).

Sub-pathway: AMP from IMP
Step 1 of 2: adenylosuccinate synthase (EC 6.3.4.4). Genes: purA (N803_04820, A0A0A0JKL4)
  IMP + L-aspartate + GTP = N(6)-(1,2-dicarboxyethyl)-AMP + GDP + phosphate + 2 H(+) [RHEA:15753]
Step 2 of 2: adenylosuccinate lyase (EC 4.3.2.2). Genes: N803_14995 (A0A0A0JNG0)
  N(6)-(1,2-dicarboxyethyl)-AMP = fumarate + AMP [RHEA:16853]
  (2S)-2-[5-amino-1-(5-phospho-beta-D-ribosyl)imidazole-4-carboxamido]succinate = 5-amino-1-(5-phospho-beta-D-ribosyl)imidazole-4-carboxamide + fumarate [RHEA:23920]
